Organism: Brachypodium distachyon
Source: MapMan bin assignment (PLAZA 5.0)

Genes assigned to this bin (1):
- LOC100833349 (tRNA-specific adenosine deaminase 1)

MapMan bin: RNA processing > RNA modification > adenosine deamination > tRNA adenosine deaminase (TAD1)
Identifier: 16.5.1.1
Parent bin: RNA processing > RNA modification > adenosine deamination
